Fatty acid synthesis in Exiguobacterium marinum ERR2221224 (part 2 of 2)
Subsystem of AGORA2 Exiguobacterium marinum ERR2221224, a genome-scale metabolic model of Exiguobacterium marinum ERR2221224, version 2.01. It holds 118 reactions and 15 genes.

60. 12-methyl-trans-tridec-2-enoyl-ACPNAD+ oxidoreductase (A-specific) (EAR12M13x), EC 1.3.1.9
   12-methyl-trans-tridec-2-enoyl-ACP + proton + Nicotinamide adenine dinucleotide - reduced → 12-methyl-tridecanoyl-ACP + Nicotinamide adenine dinucleotide  (cytosol)
   Genes: ERR2221224.contigs.RAST.CDS.1260

61. 12-methyl-tridecanoyl-ACPmalonyl-[acyl-carrier-protein] C-acyltransferase (decarboxylating) (3OAS12M13), EC 2.3.1.41
   12-methyl-tridecanoyl-ACP + proton + Malonyl-[acyl-carrier protein] → 14-methyl-3-oxo-pentadecanoyl-ACP + acyl carrier protein + Carbon dioxide  (cytosol)
   Genes: ERR2221224.contigs.RAST.CDS.1235 and ERR2221224.contigs.RAST.CDS.1236

62. 14-methyl-3-oxo-pentadecanoyl-ACPNADP+ oxidoreductase (3OAR14M15), EC 1.1.1.100
   14-methyl-3-oxo-pentadecanoyl-ACP + proton + Nicotinamide adenine dinucleotide phosphate - reduced ⇌ 14-methyl-3-hydroxy-pentadecanoyl-ACP + Nicotinamide adenine dinucleotide phosphate  (cytosol)
   Genes: ERR2221224.contigs.RAST.CDS.2922 or ERR2221224.contigs.RAST.CDS.2450 or ERR2221224.contigs.RAST.CDS.1104 or ERR2221224.contigs.RAST.CDS.1641 or ERR2221224.contigs.RAST.CDS.517 or ERR2221224.contigs.RAST.CDS.2857 or ERR2221224.contigs.RAST.CDS.381

63. enoyl-[acyl-carrier-protein] reductase (NADH) (n-C14:0) (EAR140x), EC 1.3.1.9
   proton + Nicotinamide adenine dinucleotide - reduced + trans-Tetradec-2-enoyl-[acyl-carrier protein] → Myristoyl-ACP (n-C14:0ACP) + Nicotinamide adenine dinucleotide  (cytosol)
   Genes: ERR2221224.contigs.RAST.CDS.1260

64. 3-oxoacyl-[acyl-carrier-protein] synthase (n-C16:0) (3OAS160), EC 2.3.1.41
   proton + Malonyl-[acyl-carrier protein] + Myristoyl-ACP (n-C14:0ACP) → 3-Oxohexadecanoyl-[acyl-carrier protein] + acyl carrier protein + Carbon dioxide  (cytosol)
   Genes: ERR2221224.contigs.RAST.CDS.1236 and ERR2221224.contigs.RAST.CDS.1235

65. 3-oxoacyl-[acyl-carrier-protein] reductase (n-C16:0) (3OAR160), EC 1.1.1.100
   3-Oxohexadecanoyl-[acyl-carrier protein] + proton + Nicotinamide adenine dinucleotide phosphate - reduced ⇌ R-3-hydroxypalmitoyl-[acyl-carrier protein] + Nicotinamide adenine dinucleotide phosphate  (cytosol)
   Genes: ERR2221224.contigs.RAST.CDS.1104 or ERR2221224.contigs.RAST.CDS.2450 or ERR2221224.contigs.RAST.CDS.1641 or ERR2221224.contigs.RAST.CDS.2922 or ERR2221224.contigs.RAST.CDS.381 or ERR2221224.contigs.RAST.CDS.517 or ERR2221224.contigs.RAST.CDS.2857

66. 14-methyl-trans-pentadec-2-enoyl-ACPNAD+ oxidoreductase (A-specific) (EAR14M15x), EC 1.3.1.9
   14-methyl-trans-pentadec-2-enoyl-ACP + proton + Nicotinamide adenine dinucleotide - reduced → 14-methyl-pentadecanoyl-ACP + Nicotinamide adenine dinucleotide  (cytosol)
   Genes: ERR2221224.contigs.RAST.CDS.1260

67. enoyl-[acyl-carrier-protein] reductase (NADH) (n-C16:0) (EAR160x), EC 1.3.1.9
   proton + Nicotinamide adenine dinucleotide - reduced + trans-Hexadec-2-enoyl-[acyl-carrier protein] → Nicotinamide adenine dinucleotide + Palmitoyl-ACP (n-C16:0ACP)  (cytosol)
   Genes: ERR2221224.contigs.RAST.CDS.1260

68. 3-oxoacyl-[acyl-carrier-protein] synthase (n-C18:0) (3OAS180), EC 2.3.1.41
   proton + Malonyl-[acyl-carrier protein] + Palmitoyl-ACP (n-C16:0ACP) → 3-Oxooctadecanoyl-[acyl-carrier protein] + acyl carrier protein + Carbon dioxide  (cytosol)
   Genes: ERR2221224.contigs.RAST.CDS.1235 and ERR2221224.contigs.RAST.CDS.1236

69. 3-oxoacyl-[acyl-carrier-protein] reductase (n-C18:0) (3OAR180), EC 1.1.1.100
   3-Oxooctadecanoyl-[acyl-carrier protein] + proton + Nicotinamide adenine dinucleotide phosphate - reduced ⇌ (R)-3-Hydroxyoctadecanoyl-[acyl-carrier protein] + Nicotinamide adenine dinucleotide phosphate  (cytosol)
   Genes: ERR2221224.contigs.RAST.CDS.1641 or ERR2221224.contigs.RAST.CDS.2450 or ERR2221224.contigs.RAST.CDS.1104 or ERR2221224.contigs.RAST.CDS.2922 or ERR2221224.contigs.RAST.CDS.381 or ERR2221224.contigs.RAST.CDS.2857 or ERR2221224.contigs.RAST.CDS.517

70. enoyl-[acyl-carrier-protein] reductase (NADH) (n-C18:0) (EAR180x), EC 1.3.1.9
   proton + Nicotinamide adenine dinucleotide - reduced + trans-octadec-2-enoyl-[acyl-carrier protein] → Nicotinamide adenine dinucleotide + Octadecanoyl-ACP (n-C18:0ACP)  (cytosol)
   Genes: ERR2221224.contigs.RAST.CDS.1260

71. enoyl-[acyl-carrier-protein] reductase (NADH) (n-C4:0) (EAR40x), EC 1.3.1.9
   But-2-enoyl-[acyl-carrier protein] + proton + Nicotinamide adenine dinucleotide - reduced → Butyryl-ACP (n-C4:0ACP) + Nicotinamide adenine dinucleotide  (cytosol)
   Genes: ERR2221224.contigs.RAST.CDS.1260

72. 3-oxoacyl-[acyl-carrier-protein] synthase (n-C6:0) (3OAS60), EC 2.3.1.41
   Butyryl-ACP (n-C4:0ACP) + proton + Malonyl-[acyl-carrier protein] → 3-Oxohexanoyl-[acyl-carrier protein] + acyl carrier protein + Carbon dioxide  (cytosol)
   Genes: ERR2221224.contigs.RAST.CDS.1236 and ERR2221224.contigs.RAST.CDS.1235

73. 3-oxoacyl-[acyl-carrier-protein] reductase (n-C6:0) (3OAR60), EC 1.1.1.100
   3-Oxohexanoyl-[acyl-carrier protein] + proton + Nicotinamide adenine dinucleotide phosphate - reduced ⇌ (R)-3-Hydroxyhexanoyl-[acyl-carrier protein] + Nicotinamide adenine dinucleotide phosphate  (cytosol)
   Genes: ERR2221224.contigs.RAST.CDS.1104 or ERR2221224.contigs.RAST.CDS.2450 or ERR2221224.contigs.RAST.CDS.1641 or ERR2221224.contigs.RAST.CDS.2922 or ERR2221224.contigs.RAST.CDS.381 or ERR2221224.contigs.RAST.CDS.517 or ERR2221224.contigs.RAST.CDS.2857

74. 4-methyl-trans-pent-2-enoyl-ACPNAD+ oxidoreductase (A-specific) (EAR4M5x), EC 1.3.1.9
   4-methyl-trans-pent-2-enoyl-ACP + proton + Nicotinamide adenine dinucleotide - reduced → 4-methyl-pentanoyl-ACP + Nicotinamide adenine dinucleotide  (cytosol)
   Genes: ERR2221224.contigs.RAST.CDS.1260

75. 4-methyl-pentanoyl-ACPmalonyl-[acyl-carrier-protein] C-acyltransferase (decarboxylating) (3OAS4M5), EC 2.3.1.41
   4-methyl-pentanoyl-ACP + proton + Malonyl-[acyl-carrier protein] → 6-methyl-3-oxo-heptanoyl-ACP + acyl carrier protein + Carbon dioxide  (cytosol)
   Genes: ERR2221224.contigs.RAST.CDS.1235 and ERR2221224.contigs.RAST.CDS.1236

76. 6-methyl-3-oxo-heptanoyl-ACPNADP+ oxidoreductase (3OAR6M7), EC 1.1.1.100
   6-methyl-3-oxo-heptanoyl-ACP + proton + Nicotinamide adenine dinucleotide phosphate - reduced ⇌ 6-methyl-3-hydroxy-heptanoyl-ACP + Nicotinamide adenine dinucleotide phosphate  (cytosol)
   Genes: ERR2221224.contigs.RAST.CDS.2857 or ERR2221224.contigs.RAST.CDS.517 or ERR2221224.contigs.RAST.CDS.381 or ERR2221224.contigs.RAST.CDS.2922 or ERR2221224.contigs.RAST.CDS.1641 or ERR2221224.contigs.RAST.CDS.2450 or ERR2221224.contigs.RAST.CDS.1104

77. enoyl-[acyl-carrier-protein] reductase (NADH) (n-C6:0) (EAR60x), EC 1.3.1.9
   proton + Nicotinamide adenine dinucleotide - reduced + trans-Hex-2-enoyl-[acyl-carrier protein] → Hexanoyl-ACP (n-C6:0ACP) + Nicotinamide adenine dinucleotide  (cytosol)
   Genes: ERR2221224.contigs.RAST.CDS.1260

78. 3-oxoacyl-[acyl-carrier-protein] synthase (n-C8:0) (3OAS80), EC 2.3.1.41
   proton + Hexanoyl-ACP (n-C6:0ACP) + Malonyl-[acyl-carrier protein] → 3-Oxooctanoyl-[acyl-carrier protein] + acyl carrier protein + Carbon dioxide  (cytosol)
   Genes: ERR2221224.contigs.RAST.CDS.1236 and ERR2221224.contigs.RAST.CDS.1235

79. 3-oxoacyl-[acyl-carrier-protein] reductase (n-C8:0) (3OAR80), EC 1.1.1.100
   3-Oxooctanoyl-[acyl-carrier protein] + proton + Nicotinamide adenine dinucleotide phosphate - reduced ⇌ (R)-3-Hydroxyoctanoyl-[acyl-carrier protein] + Nicotinamide adenine dinucleotide phosphate  (cytosol)
   Genes: ERR2221224.contigs.RAST.CDS.1641 or ERR2221224.contigs.RAST.CDS.2450 or ERR2221224.contigs.RAST.CDS.1104 or ERR2221224.contigs.RAST.CDS.2922 or ERR2221224.contigs.RAST.CDS.381 or ERR2221224.contigs.RAST.CDS.2857 or ERR2221224.contigs.RAST.CDS.517

80. 6-methyl-trans-hept-2-enoyl-ACPNAD+ oxidoreductase (A-specific) (EAR6M7x), EC 1.3.1.9
   6-methyl-trans-hept-2-enoyl-ACP + proton + Nicotinamide adenine dinucleotide - reduced → 6-methyl-heptanoyl-ACP + Nicotinamide adenine dinucleotide  (cytosol)
   Genes: ERR2221224.contigs.RAST.CDS.1260

81. 6-methyl-heptanoyl-ACPmalonyl-[acyl-carrier-protein] C-acyltransferase (decarboxylating) (3OAS6M7), EC 2.3.1.41
   6-methyl-heptanoyl-ACP + proton + Malonyl-[acyl-carrier protein] → 8-methyl-3-oxo-nonanoyl-ACP + acyl carrier protein + Carbon dioxide  (cytosol)
   Genes: ERR2221224.contigs.RAST.CDS.1236 and ERR2221224.contigs.RAST.CDS.1235

82. 8-methyl-3-oxo-nonanoyl-ACPNADP+ oxidoreductase (3OAR8M9), EC 1.1.1.100
   8-methyl-3-oxo-nonanoyl-ACP + proton + Nicotinamide adenine dinucleotide phosphate - reduced ⇌ 8-methyl-3-hydroxy-nonanoyl-ACP + Nicotinamide adenine dinucleotide phosphate  (cytosol)
   Genes: ERR2221224.contigs.RAST.CDS.1641 or ERR2221224.contigs.RAST.CDS.2450 or ERR2221224.contigs.RAST.CDS.1104 or ERR2221224.contigs.RAST.CDS.2922 or ERR2221224.contigs.RAST.CDS.381 or ERR2221224.contigs.RAST.CDS.2857 or ERR2221224.contigs.RAST.CDS.517

83. enoyl-[acyl-carrier-protein] reductase (NADH) (n-C8:0) (EAR80x), EC 1.3.1.9
   proton + Nicotinamide adenine dinucleotide - reduced + trans-Oct-2-enoyl-[acyl-carrier protein] → Nicotinamide adenine dinucleotide + Octanoyl-ACP (n-C8:0ACP)  (cytosol)
   Genes: ERR2221224.contigs.RAST.CDS.1260

84. 3-oxoacyl-[acyl-carrier-protein] synthase (n-C10:0) (3OAS100), EC 2.3.1.41
   proton + Malonyl-[acyl-carrier protein] + Octanoyl-ACP (n-C8:0ACP) → 3-Oxodecanoyl-[acyl-carrier protein] + acyl carrier protein + Carbon dioxide  (cytosol)
   Genes: ERR2221224.contigs.RAST.CDS.1235 and ERR2221224.contigs.RAST.CDS.1236

85. 3-oxoacyl-[acyl-carrier-protein] reductase (n-C10:0) (3OAR100), EC 1.1.1.100
   3-Oxodecanoyl-[acyl-carrier protein] + proton + Nicotinamide adenine dinucleotide phosphate - reduced ⇌ (R)-3-Hydroxydecanoyl-[acyl-carrier protein] + Nicotinamide adenine dinucleotide phosphate  (cytosol)
   Genes: ERR2221224.contigs.RAST.CDS.2922 or ERR2221224.contigs.RAST.CDS.1104 or ERR2221224.contigs.RAST.CDS.2450 or ERR2221224.contigs.RAST.CDS.1641 or ERR2221224.contigs.RAST.CDS.517 or ERR2221224.contigs.RAST.CDS.2857 or ERR2221224.contigs.RAST.CDS.381

86. 8-methyl-trans-non-2-enoyl-ACPNAD+ oxidoreductase (A-specific) (EAR8M9x), EC 1.3.1.9
   8-methyl-trans-non-2-enoyl-ACP + proton + Nicotinamide adenine dinucleotide - reduced → 8-methyl-nonanoyl-ACP + Nicotinamide adenine dinucleotide  (cytosol)
   Genes: ERR2221224.contigs.RAST.CDS.1260

87. 8-methyl-nonanoyl-ACPmalonyl-[acyl-carrier-protein] C-acyltransferase (decarboxylating) (3OAS8M9), EC 2.3.1.41
   8-methyl-nonanoyl-ACP + proton + Malonyl-[acyl-carrier protein] → 10-methyl-3-oxo-undecanoyl-ACP + acyl carrier protein + Carbon dioxide  (cytosol)
   Genes: ERR2221224.contigs.RAST.CDS.1235 and ERR2221224.contigs.RAST.CDS.1236

88. 10-methyl-3-oxo-undecanoyl-ACPNADP+ oxidoreductase (3OAR10M11), EC 1.1.1.100
   10-methyl-3-oxo-undecanoyl-ACP + proton + Nicotinamide adenine dinucleotide phosphate - reduced ⇌ 10-methyl-3-hydroxy-undecanoyl-ACP + Nicotinamide adenine dinucleotide phosphate  (cytosol)
   Genes: ERR2221224.contigs.RAST.CDS.2922 or ERR2221224.contigs.RAST.CDS.1641 or ERR2221224.contigs.RAST.CDS.2450 or ERR2221224.contigs.RAST.CDS.1104 or ERR2221224.contigs.RAST.CDS.2857 or ERR2221224.contigs.RAST.CDS.517 or ERR2221224.contigs.RAST.CDS.381

89. 3-hydroxyacyl-CoA dehydratase (3-hydroxyisobutyryl-CoA) (ECOAH12), EC 4.2.1.17
   2-Methylprop-2-enoyl-CoA + Water → (S)-3-Hydroxyisobutyryl-CoA  (cytosol)
   Genes: ERR2221224.contigs.RAST.CDS.2070

90. 2-Methylprop-2-enoyl-CoA (2-Methylbut-2-enoyl-CoA) (ECOAH9), EC 4.2.1.17
   2-methylcrotonoyl-CoA(4-) + Water ⇌ (2S,3S)-3-hydroxy-2-methylbutanoyl-CoA(4-)  (cytosol)
   Genes: ERR2221224.contigs.RAST.CDS.2070 or ERR2221224.contigs.RAST.CDS.876

91. 3-hydroxyacyl-CoA dehydrogenase (2-Methylacetoacetyl-CoA) (HACD9), EC 1.1.1.35
   (2S,3S)-3-hydroxy-2-methylbutanoyl-CoA(4-) + Nicotinamide adenine dinucleotide ⇌ 2-methylacetoacetyl-CoA(4-) + proton + Nicotinamide adenine dinucleotide - reduced  (cytosol)
   Genes: ERR2221224.contigs.RAST.CDS.876 and ERR2221224.contigs.RAST.CDS.876

92. Fatty-Acid- Coenzyme A Ligase (Tetradecanoate) (FACOAL140i), EC 6.2.1.3
   ATP + Coenzyme A + tetradecanoate (n-C14:0) → AMP + Diphosphate + Tetradecanoyl-CoA (n-C14:0CoA)  (cytosol)
   Genes: ERR2221224.contigs.RAST.CDS.274 or ERR2221224.contigs.RAST.CDS.981 or ERR2221224.contigs.RAST.CDS.2097

93. C160 Fatty Acid Activation (FACOAL160i), EC 6.2.1.3
   ATP + Coenzyme A + Hexadecanoate (n-C16:0) → AMP + Palmitoyl-CoA (n-C16:0CoA) + Diphosphate  (cytosol)
   Genes: ERR2221224.contigs.RAST.CDS.2097 or ERR2221224.contigs.RAST.CDS.981 or ERR2221224.contigs.RAST.CDS.274

94. Fatty-Acid- Coenzyme A Ligase (Hexadecenoate) (FACOAL161)
   ATP + Coenzyme A + Hexadecenoate (n-C16:1) ⇌ AMP + Hexadecenoyl-CoA (n-C16:1CoA) + Diphosphate  (cytosol)
   Genes: ERR2221224.contigs.RAST.CDS.981 or ERR2221224.contigs.RAST.CDS.2097 or ERR2221224.contigs.RAST.CDS.274

95. C180 Fatty Acid Activation (FACOAL180i), EC 6.2.1.3
   ATP + Coenzyme A + octadecanoate (n-C18:0) → AMP + Diphosphate + Stearoyl-CoA (n-C18:0CoA)  (cytosol)
   Genes: ERR2221224.contigs.RAST.CDS.274 or ERR2221224.contigs.RAST.CDS.981 or ERR2221224.contigs.RAST.CDS.2097

96. C181 Fatty Acid Activation (FACOAL181i), EC 6.2.1.3
   ATP + Coenzyme A + octadecenoate (n-C18:1) → AMP + Octadecenoyl-CoA (n-C18:1CoA) + Diphosphate  (cytosol)
   Genes: ERR2221224.contigs.RAST.CDS.274 or ERR2221224.contigs.RAST.CDS.2097 or ERR2221224.contigs.RAST.CDS.981

97. fatty-acid--CoA ligase (ANTEISO15) (FACOALAI15), EC 6.2.1.3
   ATP + Coenzyme A + Fatty acid (Anteiso-C15:0) ⇌ fa4coa,Anteiso-C15:0 CoA Anteisopentadecanoyl-CoA + AMP + Diphosphate  (cytosol)
   Genes: ERR2221224.contigs.RAST.CDS.274 or ERR2221224.contigs.RAST.CDS.2097 or ERR2221224.contigs.RAST.CDS.981

98. fatty-acid--CoA ligase (ANTEISO17) (FACOALAI17), EC 6.2.1.3
   ATP + Coenzyme A + Fatty acid (Anteiso-C17:0) ⇌ fa12coa,Anteiso-C17:0 CoA Anteisoheptadecanoyl-CoA + AMP + Diphosphate  (cytosol)
   Genes: ERR2221224.contigs.RAST.CDS.274 or ERR2221224.contigs.RAST.CDS.2097 or ERR2221224.contigs.RAST.CDS.981

99. fatty-acid--CoA ligase (ISO14) (FACOALI14), EC 6.2.1.3
   ATP + Coenzyme A + Fatty acid (Iso-C14:0) ⇌ AMP + fa1coa,Iso-C14:0 CoA Isotetradecanoyl-CoA + Diphosphate  (cytosol)
   Genes: ERR2221224.contigs.RAST.CDS.981 or ERR2221224.contigs.RAST.CDS.2097 or ERR2221224.contigs.RAST.CDS.274

100. fatty-acid--CoA ligase (ISO15) (FACOALI15), EC 6.2.1.3
   ATP + Coenzyme A + Fatty acid (Iso-C15:0) ⇌ AMP + fa3coa,Iso-C15:0 CoA Isopentadecanoyl-CoA + Diphosphate  (cytosol)
   Genes: ERR2221224.contigs.RAST.CDS.274 or ERR2221224.contigs.RAST.CDS.981 or ERR2221224.contigs.RAST.CDS.2097

101. fatty-acid--CoA ligase (ISO16) (FACOALI16), EC 6.2.1.3
   ATP + Coenzyme A + Fatty acid (iso-C16:0) ⇌ AMP + fa6coa,Iso-C16:0 CoA Isohexadecanoyl-CoA + Diphosphate  (cytosol)
   Genes: ERR2221224.contigs.RAST.CDS.981 or ERR2221224.contigs.RAST.CDS.2097 or ERR2221224.contigs.RAST.CDS.274

102. fatty-acid--CoA ligase (ISO17) (FACOALI17), EC 6.2.1.3
   ATP + Coenzyme A + Fatty acid (Iso-C17:0) ⇌ AMP + fa11coa, Iso-C17:0 CoA Isoheptadecanoyl-CoA + Diphosphate  (cytosol)
   Genes: ERR2221224.contigs.RAST.CDS.274 or ERR2221224.contigs.RAST.CDS.2097 or ERR2221224.contigs.RAST.CDS.981

103. 3-hydroxyacyl-CoA dehydrogenase (acetoacetyl-CoA) (HACD1), EC 1.1.1.35
   Acetoacetyl-CoA + proton + Nicotinamide adenine dinucleotide - reduced ⇌ (S)-3-hydroxybutanoyl-CoA(4-) + Nicotinamide adenine dinucleotide  (cytosol)
   Genes: ERR2221224.contigs.RAST.CDS.876 and ERR2221224.contigs.RAST.CDS.876

104. 3-hydroxyacyl-CoA dehydratase (3-hydroxybutanoyl-CoA) (ECOAH1), EC 4.2.1.17
   (S)-3-hydroxybutanoyl-CoA(4-) ⇌ crotonoyl-CoA(4-) + Water  (cytosol)
   Genes: ERR2221224.contigs.RAST.CDS.2070

105. 3-hydroxyacyl-CoA dehydrogenase (3-oxohexanoyl-CoA) (HACD2), EC 1.1.1.35
   3-Oxohexanoyl-CoA + proton + Nicotinamide adenine dinucleotide - reduced ⇌ (S)-3-Hydroxyhexanoyl-CoA + Nicotinamide adenine dinucleotide  (cytosol)
   Genes: ERR2221224.contigs.RAST.CDS.876 and ERR2221224.contigs.RAST.CDS.876

106. 3-hydroxyacyl-CoA dehydrogenase (3-oxooctanoyl-CoA) (HACD3), EC 1.1.1.35
   3-Oxooctanoyl-CoA + proton + Nicotinamide adenine dinucleotide - reduced ⇌ (S)-3-Hydroxyoctanoyl-CoA + Nicotinamide adenine dinucleotide  (cytosol)
   Genes: ERR2221224.contigs.RAST.CDS.876 and ERR2221224.contigs.RAST.CDS.876

107. 3-hydroxyacyl-CoA dehydratase (3-hydroxyoctanoyl-CoA) (ECOAH3), EC 4.2.1.17
   (S)-3-Hydroxyoctanoyl-CoA ⇌ Water + trans-Oct-2-enoyl-CoA  (cytosol)
   Genes: ERR2221224.contigs.RAST.CDS.2070

108. 3-hydroxyacyl-CoA dehydrogenase (3-oxodecanoyl-CoA) (HACD4), EC 1.1.1.35
   3-Oxodecanoyl-CoA + proton + Nicotinamide adenine dinucleotide - reduced ⇌ (S)-3-Hydroxydecanoyl-CoA + Nicotinamide adenine dinucleotide  (cytosol)
   Genes: ERR2221224.contigs.RAST.CDS.876 and ERR2221224.contigs.RAST.CDS.876

109. 3-hydroxyacyl-CoA dehydratase (3-hydroxydecanoyl-CoA) (ECOAH4), EC 4.2.1.17
   (S)-3-Hydroxydecanoyl-CoA ⇌ trans-Dec-2-enoyl-CoA + Water  (cytosol)
   Genes: ERR2221224.contigs.RAST.CDS.2070

110. 3-hydroxyacyl-CoA dehydrogenase (3-oxododecanoyl-CoA) (HACD5), EC 1.1.1.35
   3-Oxododecanoyl-CoA + proton + Nicotinamide adenine dinucleotide - reduced ⇌ (S)-3-Hydroxydodecanoyl-CoA + Nicotinamide adenine dinucleotide  (cytosol)
   Genes: ERR2221224.contigs.RAST.CDS.876 and ERR2221224.contigs.RAST.CDS.876

111. 3-hydroxyacyl-CoA dehydratase (3-hydroxydodecanoyl-CoA) (ECOAH5), EC 4.2.1.17
   (S)-3-Hydroxydodecanoyl-CoA ⇌ trans-Dodec-2-enoyl-CoA + Water  (cytosol)
   Genes: ERR2221224.contigs.RAST.CDS.2070

112. 3-hydroxyacyl-CoA dehydrogenase (3-oxotetradecanoyl-CoA) (HACD6), EC 1.1.1.35
   3-Oxotetradecanoyl-CoA + proton + Nicotinamide adenine dinucleotide - reduced ⇌ (S)-3-Hydroxytetradecanoyl-CoA + Nicotinamide adenine dinucleotide  (cytosol)
   Genes: ERR2221224.contigs.RAST.CDS.876 and ERR2221224.contigs.RAST.CDS.876

113. 3-hydroxyacyl-CoA dehydratase (3-hydroxytetradecanoyl-CoA) (ECOAH6), EC 4.2.1.17
   (S)-3-Hydroxytetradecanoyl-CoA ⇌ Water + trans-Tetradec-2-enoyl-CoA  (cytosol)
   Genes: ERR2221224.contigs.RAST.CDS.2070

114. 3-hydroxyacyl-CoA dehydrogenase (3-oxohexadecanoyl-CoA) (HACD7), EC 1.1.1.35
   3-oxopalmitoyl-CoA(4-) + proton + Nicotinamide adenine dinucleotide - reduced ⇌ (S)-3-Hydroxyhexadecanoyl-CoA + Nicotinamide adenine dinucleotide  (cytosol)
   Genes: ERR2221224.contigs.RAST.CDS.876 and ERR2221224.contigs.RAST.CDS.876

115. 3-hydroxyacyl-CoA dehydratase (3-hydroxyhexadecanoyl-CoA) (ECOAH7), EC 4.2.1.17
   (S)-3-Hydroxyhexadecanoyl-CoA ⇌ Water + trans-Hexadec-2-enoyl-CoA  (cytosol)
   Genes: ERR2221224.contigs.RAST.CDS.2070

116. 3-hydroxyadipyl-CoA dehydrogenase (NADH) (HADPCOADH3), EC 1.1.1.35
   (3S)-3-Hydroxyadipyl-CoA + Nicotinamide adenine dinucleotide → proton + Nicotinamide adenine dinucleotide - reduced + 3-Oxoadipyl-CoA  (cytosol)
   Genes: ERR2221224.contigs.RAST.CDS.876 and ERR2221224.contigs.RAST.CDS.876

117. beta-ketoacyl-ACP synthase (KAS14), EC 2.3.1.41
   Acetyl-ACP + proton + Malonyl-[acyl-carrier protein] → acyl carrier protein + Acetoacetyl-ACP + Carbon dioxide  (cytosol)
   Genes: ERR2221224.contigs.RAST.CDS.1236 and ERR2221224.contigs.RAST.CDS.1235

118. 3-oxoacyl-[acyl-carrier-protein] reductase (n-C4:0) (3OAR40), EC 1.1.1.100
   Acetoacetyl-ACP + proton + Nicotinamide adenine dinucleotide phosphate - reduced ⇌ (3R)-3-Hydroxyacyl-[acyl-carrier protein] + Nicotinamide adenine dinucleotide phosphate  (cytosol)
   Genes: ERR2221224.contigs.RAST.CDS.2857 or ERR2221224.contigs.RAST.CDS.517 or ERR2221224.contigs.RAST.CDS.381 or ERR2221224.contigs.RAST.CDS.2922 or ERR2221224.contigs.RAST.CDS.1641 or ERR2221224.contigs.RAST.CDS.2450 or ERR2221224.contigs.RAST.CDS.1104